One subsystem of ecHepG2 (ecModels, ecHepG2), a genome-scale metabolic model of Homo sapiens: 13 reactions and 2 genes.

reaction | equation | compartment | EC | gene rule | PMID
HMR_8613 | 2 aquacob(III)alamin + H+ + NADH -> 2 cob(II)alamin + 2 H2O + NAD+ | cytosol | - | - | -
(arm) | ATP + cob(II)alamin + H+ -> pmet_HMR_8615 | mitochondria | - | MMAB or MMAA | -
(No1) | pmet_HMR_8615 [mitochondria] + 9.3339e-07 prot_Q96EY8 [extracellular] -> cob(I)alamin [mitochondria] + triphosphate [mitochondria] | several | - | MMAB | -
(arm) | ATP [mitochondria] + cob(I)alamin [mitochondria] + H+ [cytosol] -> pmet_HMR_8616 [mitochondria] | several | - | MMAB or MMAA | -
(No1) | 9.3339e-07 prot_Q96EY8 [extracellular] + pmet_HMR_8616 [mitochondria] -> cobamide-coenzyme [mitochondria] + triphosphate [mitochondria] | several | - | MMAB | -
(reversible) (arm) | cobamide-coenzyme + triphosphate -> pmet_HMR_8616_REV | mitochondria | - | MMAB or MMAA | -
(reversible) (No1) | 9.3339e-07 prot_Q96EY8 [extracellular] + pmet_HMR_8616_REV [mitochondria] -> ATP [mitochondria] + cob(I)alamin [mitochondria] + H+ [cytosol] | several | - | MMAB | -
(reversible) (arm) | cob(I)alamin + triphosphate -> pmet_HMR_8615_REV | mitochondria | - | MMAB or MMAA | -
(reversible) (No1) | 9.3339e-07 prot_Q96EY8 [extracellular] + pmet_HMR_8615_REV [mitochondria] -> ATP [mitochondria] + cob(II)alamin [mitochondria] + H+ [mitochondria] | several | - | MMAB | -
(reversible) (No2) | 2.1204e-06 prot_Q8IVH4 [extracellular] + pmet_HMR_8615_REV [mitochondria] -> ATP [mitochondria] + cob(II)alamin [mitochondria] + H+ [mitochondria] | several | - | MMAA | -
(reversible) (No2) | 2.1204e-06 prot_Q8IVH4 [extracellular] + pmet_HMR_8616_REV [mitochondria] -> ATP [mitochondria] + cob(I)alamin [mitochondria] + H+ [cytosol] | several | - | MMAA | -
(No2) | 2.1368e-06 prot_Q8IVH4 [extracellular] + pmet_HMR_8616 [mitochondria] -> cobamide-coenzyme [mitochondria] + triphosphate [mitochondria] | several | - | MMAA | -
(No2) | pmet_HMR_8615 [mitochondria] + 2.1368e-06 prot_Q8IVH4 [extracellular] -> cob(I)alamin [mitochondria] + triphosphate [mitochondria] | several | - | MMAA | -

Genes: MMAB, MMAA

Subsystem: Vitamin B12 metabolism